One subsystem of EMBL GEMs Rhodococcus aetherivorans IcdP1, a genome-scale metabolic model of Rhodococcus aetherivorans IcdP1: 20 reactions and 25 genes.
The model file names no subsystems; reactions are grouped by the subsystem or pathway that their identifiers have in BiGG, VMH, KEGG or MetaCyc, so a group may be only a fragment of its pathway.

- D-Erythrose 4-phosphate + H2O + Phosphoenolpyruvate → 2-Dehydro-3-deoxy-D-arabino-heptonate 7-phosphate + Phosphate in the cytosol. 3-deoxy-D-arabino-heptulosonate 7-phosphate synthetase (EC 2.5.1.54), encoded by OCS65_RS13450 [WP_006933364_1] or OCS65_RS23030 [WP_029541763_1].
- 2-Dehydro-3-deoxy-D-arabino-heptonate 7-phosphate → 3-Dehydroquinate + Phosphate in the cytosol. 3-dehydroquinate synthase (EC 4.2.3.4), encoded by aroB [WP_006947002_1].
- 3-Dehydroquinate → 3-Dehydroshikimate + H2O in the cytosol. 3-dehydroquinate dehydratase, irreversible (EC 4.2.1.10), encoded by WP_050036088.1.
- 3-Dehydroshikimate + H+ + Nicotinamide adenine dinucleotide phosphate - reduced ⇌ Nicotinamide adenine dinucleotide phosphate + Shikimate in the cytosol. Shikimate dehydrogenase (EC 1.1.1.282), encoded by OCS65_RS18020 [WP_050035064_1] or WP_050035200.1 or WP_050036098.1 or WP_050036332.1.
- ATP + Shikimate → ADP + H+ + Shikimate 5-phosphate in the cytosol. Shikimate kinase (EC 2.7.1.71), encoded by OCS65_RS16035 [WP_006947003_1].
- Phosphoenolpyruvate + Shikimate 5-phosphate ⇌ 5-O-(1-Carboxyvinyl)-3-phosphoshikimate + Phosphate in the cytosol. 3-phosphoshikimate 1-carboxyvinyltransferase (EC 2.5.1.19), encoded by WP_029544599.1.
- 5-O-(1-Carboxyvinyl)-3-phosphoshikimate → Chorismate + Phosphate in the cytosol. Chorismate synthase (EC 4.2.3.5), encoded by aroC [WP_006947004_1].
- Chorismate + L-Glutamine → Anthranilate + L-Glutamate + H+ + Pyruvate in the cytosol. Anthranilate synthase (EC 4.1.3.27), encoded by WP_044475998.1 or OCS65_RS15365 [WP_050035250_1].
- Anthranilate + 5-Phospho-alpha-D-ribose 1-diphosphate → Diphosphate + N-(5-Phospho-D-ribosyl)anthranilate in the cytosol. Anthranilate phosphoribosyltransferase (EC 2.4.2.18), encoded by WP_029544225.1.
- N-(5-Phospho-D-ribosyl)anthranilate → 1-(2-Carboxyphenylamino)-1-deoxy-D-ribulose 5-phosphate in the cytosol. Phosphoribosylanthranilate isomerase (irreversible) (EC 5.3.1.24), encoded by priA [WP_029544076_1].
- 1-(2-Carboxyphenylamino)-1-deoxy-D-ribulose 5-phosphate + H+ → C'-(3-Indolyl)-glycerol 3-phosphate + CO2 + H2O in the cytosol. Indole-3-glycerol-phosphate synthase (EC 4.1.1.48), encoded by trpC [WP_006936963_1].
- C'-(3-Indolyl)-glycerol 3-phosphate + L-Serine → Glyceraldehyde 3-phosphate + H2O + L-Tryptophan in the cytosol. Tryptophan synthase (indoleglycerol phosphate) (EC 4.2.1.20), encoded by trpA [WP_006936959_1] and trpB [WP_044475995_1].
- C'-(3-Indolyl)-glycerol 3-phosphate → Glyceraldehyde 3-phosphate + Indole in the cytosol. Tryptophan synthase (indoleglycerol phosphate) (EC 4.2.1.20), encoded by trpA [WP_006936959_1] and trpB [WP_044475995_1].
- Indole + L-Serine → H2O + L-Tryptophan in the cytosol. Tryptophan synthase (indole) (EC 4.2.1.20), encoded by WP_006938673.1 or (trpA [WP_006936959_1] and trpB [WP_044475995_1]).
- 2-Oxoglutarate + L-Phenylalanine ⇌ L-Glutamate + Phenylpyruvate in the cytosol. Phenylalanine transaminase (EC 2.6.1.9), encoded by dapC [WP_043799291_1] or WP_050035480.1 or WP_050035567.1.
- 2-Oxoglutarate + L-Tyrosine ⇌ 3-(4-Hydroxyphenyl)pyruvate + L-Glutamate in the cytosol. Tyrosine transaminase (EC 2.6.1.1, 2.6.1.5, 2.6.1.57), encoded by dapC [WP_043799291_1] or WP_050035480.1 or WP_050035567.1.
- Coenzyme A + Phenylpyruvate + Ferredoxin (oxidized form 4:2) ⇌ CO2 + H+ + Phenylacetyl-CoA + Ferredoxin (reduced form 4:2) in the cytosol. Indolepyruvate ferredoxin oxidoreductase (phenylpyvurate), no gene assigned.
- Chorismate → Prephenate in the cytosol. Chorismate mutase (EC 5.4.99.5), encoded by WP_029543798.1.
- Nicotinamide adenine dinucleotide + Prephenate → 3-(4-Hydroxyphenyl)pyruvate + CO2 + Nicotinamide adenine dinucleotide - reduced in the cytosol. Prephenate dehydrogenase (EC 1.3.1.12), encoded by WP_029543798.1 or WP_082120173.1.
- H+ + Prephenate → CO2 + H2O + Phenylpyruvate in the cytosol. Prephenate dehydratase (EC 4.2.1.91), encoded by WP_050034345.1.

Genes: WP_029544225.1, WP_044475998.1, OCS65_RS15365, WP_029543798.1, aroC, OCS65_RS13450, OCS65_RS23030, aroB, WP_050036088.1, trpC, dapC, WP_050035480.1, WP_050035567.1, WP_082120173.1, WP_050034345.1, priA, WP_029544599.1, OCS65_RS18020, WP_050035200.1, WP_050036098.1, WP_050036332.1, OCS65_RS16035, trpA, trpB, WP_006938673.1

Subsystem: Tyrosine, Tryptophan, and Phenylalanine Metabolism